# Mitophagy - animal - Leptinotarsa decemlineata (Colorado potato beetle)
KEGG pathway ldc04137
Organism: Leptinotarsa decemlineata (Colorado potato beetle) (Eukaryotes > Animals > Insects > Coleoptera)
Projected from a reference pathway through KEGG orthologs, so not all of it need apply to this organism.
Class: Cellular Processes > Transport and catabolism

Mitochondria act as the energy powerhouse of the cell, and are essential for eukaryotic cells to grow and function normally. However, deleterious byproducts of oxidative phosphorylation process called reactive oxidative species (ROS) lead to mitochondrial dysfunction. If the damage is too excessive to be repaired, such mitochondria are selectively recognized and targeted for degradation by a specific mode of autophagy, termed mitophagy. The loss of the mitochondrial membrane potential can induce mitophagy, involving the kinase PINK1 and the E3 ligase Parkin. PINK1 serves as the sensor for the mitochondrial depolarization and recruits Parkin, followed by ubiquitin-dependent recruitment of mitophagy receptors. There are also several PINK1/Parkin-independent mitophagy pathways, in which a group of LIR-containing receptors are required in response to different stimuli. Mitophagy contributes to the maintenance of a healthy mitochondrial network and the prevention of programmed cell death.

## Interactions and regulation (reference wiring, genes placed by orthology)
* 111507148 [AMFR] activates the complex of RpS27A group (RpS27A, 111502917 [RP-L40e], 111510318 [RP-L40e], 111506127 [UBB_C]) + Marf group (Marf, Miro, zda, Tom70, 111507470 [FKBP8]) by ubiquitination.
* Smurf activates the complex of RpS27A group + Marf group by ubiquitination.
* 111512075 [MARCH5] activates the complex of RpS27A group + Marf group by ubiquitination.
* 111501898 [AMBRA1] activates Pink1 and 111509732 [HUWE1].
* 111509732 [HUWE1] activates the complex of RpS27A group + Marf group by ubiquitination.
* The complex of Pink1 + Tom40 + Tom70 + 111506868 [TOM20] + Tom7 activates 111501930 [SIAH1] group (111501930 [SIAH1], 111502984 [SIAH1], 111503012 [SIAH1], 111504269 [SIAH1], 111504271 [SIAH1], 111504321 [SIAH1], 111504922 [SIAH1], 111504959 [SIAH1], 111505466 [SIAH1], 111506939 [SIAH1], 111507866 [SIAH1], 111509185 [SIAH1], 111509187 [SIAH1], 111510073 [SIAH1], 111510907 [SIAH1], 111512257 [SIAH1], 111513370 [SIAH1], 111514372 [SIAH1]), 111510573 [ARIH1] and Atg6.
* The complex of Pink1 + Tom40 + Tom70 + 111506868 [TOM20] + Tom7 activates park by phosphorylation.
* 111510573 [ARIH1] activates the complex of RpS27A group + Marf group by ubiquitination.
* 111501930 [SIAH1] group activates the complex of RpS27A group + Marf group by ubiquitination.
* park activates the complex of RpS27A group + Marf group by ubiquitination.
* park inhibits Marf.
* Marf binds Opa1.
* Mul1 activates the complex of RpS27A group + Marf group by ubiquitination.
* 111512790 [USP8]/111513817 [USP8] activates park.
* Usp30 inhibits Marf group.
* CkIIbeta/111506154 [CSNK2A]/111509128 [CSNK2A] inhibits 111515467 [FUNDC1]/111515489 [FUNDC1] by phosphorylation.
* 111515467 [FUNDC1]/111515489 [FUNDC1] binds 111515651 [GABARAP]/111507582 [MAP1LC].
* Src64B inhibits 111515467 [FUNDC1]/111515489 [FUNDC1] by phosphorylation.
* Pgam5 inhibits 111515467 [FUNDC1]/111515489 [FUNDC1] by dephosphorylation.
* BNIP3 binds 111515651 [GABARAP]/111507582 [MAP1LC].
* PEK activates eIF2alpha by phosphorylation.
* eIF2alpha activates crc.
* crc induces expression of park.
* Ras85D/Ras64B/111515120 [MRAS] indirectly activates 111508655 [HIF1A]/111510226 [HIF1A].
* 111508655 [HIF1A]/111510226 [HIF1A] induces expression of BNIP3.
* bsk activates Jra by phosphorylation.
* zda/111507470 [FKBP8] binds 111515651 [GABARAP]/111507582 [MAP1LC].
* Mul1 binds 111515651 [GABARAP]/111507582 [MAP1LC].
* 111514219 [SAM50] binds 111515651 [GABARAP]/111507582 [MAP1LC].
* Phb2 binds 111515651 [GABARAP]/111507582 [MAP1LC].
* 111509479 [MTX]/111512900 [MTX]/111514144 [MTX] binds 111515651 [GABARAP]/111507582 [MAP1LC].
* Rabex-5 activates Rab5.
* The complex of Mon1 + Ccz1 activates Rab7.
* Fis1 activates 111514551 [TBC1D15].
* 111514551 [TBC1D15] activates Rab7.

## Genes
* 111501898: flocculation protein FLO11-like [K17985]
* Pink1 (111511683): serine/threonine-protein kinase PINK1, mitochondrial [K05688; EC 2.7.11.1]
* Tom7 (111517891): mitochondrial import receptor subunit TOM7 homolog [K17771]
* Tom40 (111511773): mitochondrial import receptor subunit TOM40 homolog 1-like [K11518]
* 111506868: mitochondrial import receptor subunit TOM20 homolog B-like [K17770]
* Tom70 (111503667): mitochondrial import receptor subunit TOM70 [K17768]
* park (111517983): E3 ubiquitin-protein ligase parkin [K04556; EC 2.3.2.31]
* 111512075: E3 ubiquitin-protein ligase MARCH5 [K10660; EC 2.3.2.27]
* Smurf (111508197): E3 ubiquitin-protein ligase SMURF2 isoform X1 [K04678; EC 2.3.2.26]
* 111507148: E3 ubiquitin-protein ligase AMFR-like [K10636; EC 2.3.2.36]
* Mul1 (111504063): mitochondrial E3 ubiquitin protein ligase 1 [K15688; EC 2.3.2.27]
* 111509732: E3 ubiquitin-protein ligase HUWE1-like [K10592; EC 2.3.2.26]
* 111501930: uncharacterized protein LOC111501930 [K04506; EC 2.3.2.27]
* 111502984: uncharacterized protein LOC111502984 [K04506; EC 2.3.2.27]
* 111503012: uncharacterized protein LOC111503012 isoform X1 [K04506; EC 2.3.2.27]
* 111504269: uncharacterized protein LOC111504269 [K04506; EC 2.3.2.27]
* 111504271: uncharacterized protein LOC111504271 [K04506; EC 2.3.2.27]
* 111504321: uncharacterized protein LOC111504321 [K04506; EC 2.3.2.27]
* 111504922: uncharacterized protein LOC111504922 [K04506; EC 2.3.2.27]
* 111504959: uncharacterized protein LOC111504959 isoform X1 [K04506; EC 2.3.2.27]
* 111505466: uncharacterized protein LOC111505466 [K04506; EC 2.3.2.27]
* 111506939: uncharacterized protein LOC111506939 [K04506; EC 2.3.2.27]
* 111507866: E3 ubiquitin-protein ligase Siah1-like [K04506; EC 2.3.2.27]
* 111509185: probable E3 ubiquitin-protein ligase sinah [K04506; EC 2.3.2.27]
* 111509187: uncharacterized protein LOC111509187 [K04506; EC 2.3.2.27]
* 111510073: E3 ubiquitin-protein ligase SIAH1-like [K04506; EC 2.3.2.27]
* 111510907: uncharacterized protein LOC111510907 [K04506; EC 2.3.2.27]
* 111512257: uncharacterized protein LOC111512257 [K04506; EC 2.3.2.27]
* 111513370: uncharacterized protein LOC111513370 [K04506; EC 2.3.2.27]
* 111514372: uncharacterized protein LOC111514372 [K04506; EC 2.3.2.27]
* 111510573: potential E3 ubiquitin-protein ligase ariadne-1 [K11968; EC 2.3.2.31]
* Marf (111510072): transmembrane GTPase Marf [K06030; EC 3.6.5.-]
* Miro (111512007): mitochondrial Rho GTPase [K07870; EC 3.6.5.-]
* 111502917: ubiquitin-60S ribosomal protein L40 [K02927]
* 111510318: ubiquitin-60S ribosomal protein L40-like [K02927]
* RpS27A (111510420): ubiquitin-40S ribosomal protein S27a [K02977]
* 111506127: polyubiquitin-B [K08770]
* 111504248: serine/threonine-protein kinase TBK1-like [K05410; EC 2.7.11.10]
* 111515651: gamma-aminobutyric acid receptor-associated protein [K08341]
* 111507582: microtubule-associated proteins 1A/1B light chain 3C-like [K10435]
* Atg6 (111508370): beclin-1-like protein [K08334]
* 111512790: ubiquitin carboxyl-terminal hydrolase 8-like [K11839; EC 3.4.19.12]
* 111513817: ubiquitin carboxyl-terminal hydrolase 8-like isoform X1 [K11839; EC 3.4.19.12]
* Usp30 (111512593): ubiquitin carboxyl-terminal hydrolase 30 homolog [K11851; EC 3.4.19.12]
* Pgam5 (111502853): serine/threonine-protein phosphatase PGAM5, mitochondrial isoform X1 [K15637; EC 3.1.3.16]
* 111506154: casein kinase II subunit alpha isoform X1 [K03097; EC 2.7.11.1]
* 111509128: casein kinase II subunit alpha-like isoform X1 [K03097; EC 2.7.11.1]
* CkIIbeta (111504839): casein kinase II subunit beta isoform X1 [K03115]
* Src64B (111512787): tyrosine-protein kinase Src64B [K05704; EC 2.7.10.2]
* 111515467: FUN14 domain-containing protein 1-like [K17986]
* 111515489: FUN14 domain-containing protein 1-like [K17986]
* BNIP3 (111511556): BCL2/adenovirus E1B 19 kDa protein-interacting protein 3 [K15464]
* zda (111504618): peptidyl-prolyl cis-trans isomerase FKBP8-like isoform X1 [K09574; EC 5.2.1.8]
* 111507470: FK506-binding protein-like [K09574; EC 5.2.1.8]
* 111514219: sorting and assembly machinery component 50 homolog B [K07277]
* Phb2 (111517907): prohibitin-2 [K17081]
* 111509479: metaxin-3 [K17776]
* 111512900: metaxin-2-like [K17776]
* 111514144: metaxin-2-like [K17776]
* PEK (111502129): eukaryotic translation initiation factor 2-alpha kinase [K08860; EC 2.7.11.1]
* eIF2alpha (111504335): eukaryotic translation initiation factor 2 subunit 1 [K03237]
* crc (111503062): activating transcription factor of chaperone isoform X1 [K04374]
* bsk (111517435): stress-activated protein kinase JNK isoform X1 [K04440; EC 2.7.11.24]
* Jra (111517409): transcription factor jun-D [K04448]
* Ras85D (111506497): GTPase HRas [K07827]
* 111515120: ras-related protein M-Ras-like [K07831]
* Ras64B (111504727): ras-like protein 2 [K07830]
* 111508655: hypoxia-inducible factor 1-alpha-like isoform X1 [K08268]
* 111510226: hypoxia-inducible factor 1-alpha-like [K08268]
* foxo (111502139): forkhead box protein O-like [K09408]
* 111506335: forkhead box protein O-like [K09408]
* Rabex-5 (111504053): rab5 GDP/GTP exchange factor isoform X1 [K20131]
* Rab5 (111506485): ras-related protein Rab-5B isoform X1 [K07888]
* Mon1 (111502595): vacuolar fusion protein MON1 homolog A [K20195]
* Ccz1 (111508558): vacuolar fusion protein CCZ1 homolog [K27045]
* Rab7 (111502958): ras-related protein Rab-7a [K07897; EC 3.6.5.2]
* 111514551: TBC1 domain family member 15 [K20168]
* Fis1 (111509228): mitochondrial fission 1 protein [K17969]
* Atg9 (111503908): autophagy-related protein 9A-like [K17907]
* 111509588: autophagy-related protein 9A-like [K17907]
* Opa1 (111502493): dynamin-like 120 kDa protein, mitochondrial isoform X1 [K17079; EC 3.6.5.5]
* TER94 (111512672): transitional endoplasmic reticulum ATPase [K13525]
